Arginine and proline metabolism - Bradyrhizobium sediminis
KEGG pathway bsei00330
Organism: Bradyrhizobium sediminis (Prokaryotes > Bacteria > Alphaproteobacteria > Bradyrhizobium)
Genes are placed on KEGG's reference pathway by orthology. The organism may not use every step.
Only part of this genome's gene assignments is listed here.
Class: Metabolism > Amino acid metabolism

Proline degradation, proline => glutamate (module M00970, complete in this genome):
(1) L-Proline => (S)-1-Pyrroline-5-carboxylate. L-Proline + Quinone <=> (S)-1-Pyrroline-5-carboxylate + Hydroquinone (R01253, EC 1.5.5.2). Catalysed by RHH-type transcriptional regulator, proline utilization regulon repressor / proline dehydrogenase / delta 1-pyrroline-5-carboxylate dehydrogenase: putA (KMZ68_05835).
(2) (S)-1-Pyrroline-5-carboxylate <=> L-Glutamate 5-semialdehyde. L-Glutamate 5-semialdehyde <=> (S)-1-Pyrroline-5-carboxylate + H2O (R03314). Non-enzymatic.
(3) L-Glutamate 5-semialdehyde => L-Glutamate. L-Glutamate 5-semialdehyde + NADP+ + H2O <=> L-Glutamate + NADPH + H+ (R13148, EC 1.2.1.88). Catalysed by RHH-type transcriptional regulator, proline utilization regulon repressor / proline dehydrogenase / delta 1-pyrroline-5-carboxylate dehydrogenase: putA.

GABA biosynthesis, eukaryotes, putrescine => GABA (module M00135, partly present):
(1) Putrescine => N-Acetylputrescine. Reaction R01156.
(2) N-Acetylputrescine => N4-Acetylaminobutanal. N-Acetylputrescine + H2O + Oxygen <=> N4-Acetylaminobutanal + Ammonia + Hydrogen peroxide (R04025, EC 1.4.3.4). Catalysed by monoamine oxidase: KMZ68_01445.
(3) N4-Acetylaminobutanal => 4-Acetamidobutanoate. N4-Acetylaminobutanal + NAD+ + H2O <=> 4-Acetamidobutanoate + NADH + H+ (R05050, EC 1.2.1.3). Catalysed by aldehyde dehydrogenase (NAD+): KMZ68_09055.
(4) 4-Acetamidobutanoate => 4-Aminobutanoate. Reaction R01987.

Further reactions:
L-Ornithine <=> L-Glutamate 5-semialdehyde. L-Ornithine + 2-Oxoglutarate <=> L-Glutamate 5-semialdehyde + L-Glutamate (R00667, EC 2.6.1.13). Catalysed by ornithine--oxo-acid transaminase: hpnO (KMZ68_09750).
L-Arginine => L-Ornithine. L-Arginine + H2O <=> L-Ornithine + Urea (R00551, EC 3.5.3.1). Catalysed by arginase: rocF (KMZ68_24505).
4-Guanidinobutanamide => 4-Guanidinobutanoate. 4-Guanidinobutanamide + H2O <=> 4-Guanidinobutanoate + Ammonia (R03180, EC 3.5.1.4). Catalysed by amidase: KMZ68_06555, KMZ68_08995, KMZ68_09380, KMZ68_09835, KMZ68_23965.
4-Aminobutyraldehyde => 4-Aminobutanoate. 4-Aminobutyraldehyde + NADP+ + H2O <=> 4-Aminobutanoate + NADPH + H+ (R01986, EC 1.2.1.3). Catalysed by aldehyde dehydrogenase (NAD+): KMZ68_09055.
4-Aminobutyraldehyde => 4-Aminobutanoate. 4-Aminobutyraldehyde + NAD+ + H2O <=> 4-Aminobutanoate + NADH + H+ (R02549, EC 1.2.1.3). Catalysed by aldehyde dehydrogenase (NAD+): KMZ68_09055.
N-Methylhydantoin <=> N-Carbamoylsarcosine. ATP + N-Methylhydantoin + 2 H2O <=> ADP + Orthophosphate + N-Carbamoylsarcosine (R03187, EC 3.5.2.14). Catalysed by N-methylhydantoinase B: KMZ68_04925.
L-Glutamate 5-semialdehyde => L-Glutamate. L-Glutamate 5-semialdehyde + NAD+ + H2O <=> L-Glutamate + NADH + H+ (R00245, EC 1.2.1.88). Catalysed by RHH-type transcriptional regulator, proline utilization regulon repressor / proline dehydrogenase / delta 1-pyrroline-5-carboxylate dehydrogenase: putA.
(S)-1-Pyrroline-5-carboxylate => L-Glutamate. (S)-1-Pyrroline-5-carboxylate + NAD+ + 2 H2O <=> L-Glutamate + NADH + H+ (R00707, EC 1.2.1.88). Catalysed by RHH-type transcriptional regulator, proline utilization regulon repressor / proline dehydrogenase / delta 1-pyrroline-5-carboxylate dehydrogenase: putA.
L-4-Hydroxyglutamate semialdehyde => L-erythro-4-Hydroxyglutamate. L-erythro-4-Hydroxyglutamate + NADH + H+ <=> L-4-Hydroxyglutamate semialdehyde + NAD+ + H2O (R05051, EC 1.2.1.88). Catalysed by RHH-type transcriptional regulator, proline utilization regulon repressor / proline dehydrogenase / delta 1-pyrroline-5-carboxylate dehydrogenase: putA.
L-erythro-4-Hydroxyglutamate => (4R)-4-Hydroxy-2-oxoglutarate. L-erythro-4-Hydroxyglutamate + 2-Oxoglutarate <=> (4R)-4-Hydroxy-2-oxoglutarate + L-Glutamate (R05052, EC 2.6.1.1). Catalysed by aspartate aminotransferase: KMZ68_21490.
L-erythro-4-Hydroxyglutamate => (4R)-4-Hydroxy-2-oxoglutarate. D-Aspartate + (4R)-4-Hydroxy-2-oxoglutarate <=> Oxaloacetate + L-erythro-4-Hydroxyglutamate (R05053, EC 2.6.1.21). Catalysed by D-alanine transaminase: KMZ68_22380.
L-1-Pyrroline-3-hydroxy-5-carboxylate => L-erythro-4-Hydroxyglutamate. L-1-Pyrroline-3-hydroxy-5-carboxylate + NAD+ + 2 H2O <=> L-erythro-4-Hydroxyglutamate + NADH + H+ (R04444, EC 1.2.1.88). Catalysed by RHH-type transcriptional regulator, proline utilization regulon repressor / proline dehydrogenase / delta 1-pyrroline-5-carboxylate dehydrogenase: putA.
L-1-Pyrroline-3-hydroxy-5-carboxylate => L-erythro-4-Hydroxyglutamate. L-1-Pyrroline-3-hydroxy-5-carboxylate + NADP+ + 2 H2O <=> L-erythro-4-Hydroxyglutamate + NADPH + H+ (R04445, EC 1.2.1.88). Catalysed by RHH-type transcriptional regulator, proline utilization regulon repressor / proline dehydrogenase / delta 1-pyrroline-5-carboxylate dehydrogenase: putA.
Peptide => L-Proline. Peptide + H2O <=> L-Proline + Peptide (R00135, EC 3.4.11.5). Catalysed by proline iminopeptidase: pip (KMZ68_06520).

Modules complete in this genome:
Polyamine biosynthesis, arginine => ornithine => putrescine (M00134)
Proline degradation, proline => glutamate (M00970)
